EMBL GEMs Echinicola pacifica DSM 19836: Anaplerotic Reactions
Organism: Echinicola pacifica DSM 19836
4 reactions and 4 genes.
The model file names no subsystems; reactions are grouped by the subsystem or pathway that their identifiers have in BiGG, VMH, KEGG or MetaCyc, so a group may be only a fragment of its pathway.

reaction | equation | compartment | EC | gene rule | PMID
ME2: Malic enzyme (NADP) | L-Malate + NADP+ => CO2 + NADPH + Pyruvate | cytosol | 1.1.1.40 | WP_018473628.1 | -
PPA: Inorganic diphosphatase | H2O + Diphosphate => H+ + 2 Phosphate | cytosol | 3.6.1.1 | WP_018475209.1 or WP_026235585.1 | -
PPA2: Inorganic triphosphatase | H2O + Inorganic triphosphate => H+ + Phosphate + Diphosphate | cytosol | 3.6.1.25 | WP_018475209.1 | -
PPC: Phosphoenolpyruvate carboxylase | CO2 + H2O + Phosphoenolpyruvate => H+ + Oxaloacetate + Phosphate | cytosol | 4.1.1.31 | WP_018474761.1 | -

Genes: WP_018473628.1, WP_018475209.1, WP_026235585.1, WP_018474761.1